RNA biosynthesis > RNA polymerase II-dependent transcription > transcription elongation > SPT6-IWS1 transcription elongation complex > component SPT6
Micromonas commoda, MapMan bin assignment (PLAZA 5.0)

Identifier: 15.3.5.4.1
Parent bin: RNA biosynthesis > RNA polymerase II-dependent transcription > transcription elongation > SPT6-IWS1 transcription elongation complex

Genes assigned to this bin (1):
- MCO05G283
